# RNA polymerase - Devosia sp. H5989
KEGG pathway deq03020
Organism: Devosia sp. H5989 (Prokaryotes > Bacteria > Alphaproteobacteria > Devosia)
Genes are placed on KEGG's reference pathway by orthology. The organism may not use every step.
Class: Genetic Information Processing > Transcription

Genes
  XM25_09635: DNA-directed RNA polymerase beta subunit [K03043; EC 2.7.7.6]
  XM25_09630: DNA-directed RNA polymerase beta' subunit [K03046; EC 2.7.7.6]
  XM25_09470: DNA-directed RNA polymerase alpha subunit [K03040; EC 2.7.7.6]
  XM25_05470: DNA-directed RNA polymerase omega subunit [K03060; EC 2.7.7.6]
